Biotin biosynthesis in Pseudovirgaria hyperparasitica

Class: Cofactor biosynthesis. Proteins placed by automatic annotation (unreviewed entries).

Other members. Genes: EJ05DRAFT_504058 (A0A6A6VWA5)
